EMBL GEMs Glutamicibacter arilaitensis Re117: Arginine and proline metabolism
Organism: Glutamicibacter arilaitensis Re117
29 reactions and 30 genes.
The model file names no subsystems; reactions are grouped by the subsystem or pathway that their identifiers have in BiGG, VMH, KEGG or MetaCyc, so a group may be only a fragment of its pathway.

reaction | equation | compartment | EC | gene rule | PMID
ACODA: Acetylornithine deacetylase | N2-Acetyl-L-ornithine + H2O => Acetate + Ornithine | cytosol | 3.5.1.16 | WP_013348897.1 | -
OCBT: Ornithine carbamoyltransferase | Carbamoyl phosphate + Ornithine <=> L-Citrulline + H+ + Phosphate | cytosol | 2.1.3.3 | argF [WP_013348503_1] | -
ARGSS: Argininosuccinate synthase | L-Aspartate + ATP + L-Citrulline => AMP + N(omega)-(L-Arginino)succinate + H+ + Diphosphate | cytosol | 6.3.4.5 | argG [WP_013349334_1] | -
ARGSL: Argininosuccinate lyase | N(omega)-(L-Arginino)succinate <=> L-Arginine + Fumarate | cytosol | 4.3.2.1 | argH [WP_013348507_1] or argG [WP_013349334_1] | -
ARGDC: Arginine decarboxylase | L-Arginine + H+ => Agmatine + CO2 | cytosol | 4.1.1.19 | AARI_RS14455 [WP_013350023_1] | -
AGMT: Agmatinase | Agmatine + H2O => Putrescine + Urea | cytosol | 3.5.3.11 | - | -
PTRCTA: Putrescine Transaminase | 2-Oxoglutarate + Putrescine => 4-Aminobutanal + L-Glutamate | cytosol | 2.6.1.82 | - | -
ABUTD: Aminobutyraldehyde dehydrogenase | 4-Aminobutanal + H2O + NAD+ => 4-Aminobutanoate + 2 H+ + NADH | cytosol | 1.2.1.3 | WP_013347458.1 or AARI_RS04220 [WP_013348108_1] or hpaE [WP_013348677_1] or AARI_RS14030 [WP_013349939_1] | -
ABTA: 4-aminobutyrate transaminase | 4-Aminobutanoate + 2-Oxoglutarate => L-Glutamate + Succinic semialdehyde | cytosol | 2.6.1.19 | gabT [WP_013349746_1] or AARI_RS13955 [WP_013349924_1] | -
ACGS: N-acetylglutamate synthase | Acetyl-CoA + L-Glutamate => N-Acetyl-L-glutamate + CoA + H+ | cytosol | 2.3.1.1 | AARI_RS00890 [WP_013347501_1] or argJ [WP_013348500_1] | -
ACGK: Acetylglutamate kinase | N-Acetyl-L-glutamate + ATP => N-Acetyl-L-glutamyl 5-phosphate + ADP | cytosol | 2.7.2.8 | argB [WP_013348501_1] | -
AGPR: N-acetyl-g-glutamyl-phosphate reductase | N-Acetyl-L-glutamate 5-semialdehyde + NADP+ + Phosphate <=> N-Acetyl-L-glutamyl 5-phosphate + H+ + NADPH | cytosol | 1.2.1.38 | argC [WP_013348499_1] | -
ACOTA: Acetylornithine transaminase | N2-Acetyl-L-ornithine + 2-Oxoglutarate <=> N-Acetyl-L-glutamate 5-semialdehyde + L-Glutamate | cytosol | 2.6.1.11 | AARI_RS06320 [WP_013348502_1] | -
NACODA: N-acetylornithine deacetylase | N-Acetyl-L-glutamate 5-semialdehyde + H2O => Acetate + L-Glutamate 5-semialdehyde | cytosol | - | WP_013348897.1 | -
G5SADs: L-glutamate 5-semialdehyde dehydratase (spontaneous) | L-Glutamate 5-semialdehyde => 1-Pyrroline-5-carboxylate + H+ + H2O | cytosol | - | none (spontaneous) | -
P5CD: 1-pyrroline-5-carboxylate dehydrogenase | 1-Pyrroline-5-carboxylate + 2 H2O + NAD+ => L-Glutamate + H+ + NADH | cytosol | 1.5.1.12 | AARI_RS14425 [WP_013350017_1] | -
GLU5K: Glutamate 5-kinase | ATP + L-Glutamate => ADP + L-Glutamate 5-phosphate | cytosol | 2.7.2.11 | proB [WP_013349160_1] | -
G5SD: Glutamate-5-semialdehyde dehydrogenase | L-Glutamate 5-phosphate + H+ + NADPH => L-Glutamate 5-semialdehyde + NADP+ + Phosphate | cytosol | 1.2.1.41 | AARI_RS09890 [WP_013349159_1] | -
G5SD2: Glutamate 5 semialdehyde dehydrogenase | L-Glutamate 5-phosphate + H+ + NADH => L-Glutamate 5-semialdehyde + NAD+ + Phosphate | cytosol | 1.2.1.41 | AARI_RS09890 [WP_013349159_1] | -
P5CR: Pyrroline-5-carboxylate reductase | 1-Pyrroline-5-carboxylate + 2 H+ + NADPH => NADP+ + L-Proline | cytosol | 1.5.1.2 | proC [WP_013349810_1] | -
PROD2: Proline dehydrogenase | FAD + L-Proline => 1-Pyrroline-5-carboxylate + FADH2 + H+ | cytosol | 1.5.99.8 | AARI_RS14425 [WP_013350017_1] | -
SSALx: Succinate-semialdehyde dehydrogenase (NAD) | H2O + NAD+ + Succinic semialdehyde => 2 H+ + NADH + Succinate | cytosol | 1.2.1.24 | AARI_RS04455 [WP_013348152_1] or AARI_RS13990 [WP_013349931_1] or AARI_RS17310 [WP_013350534_1] or AARI_RS16780 [WP_041649128_1] | -
SSALy: Succinate-semialdehyde dehydrogenase (NADP) | H2O + NADP+ + Succinic semialdehyde => 2 H+ + NADPH + Succinate | cytosol | 1.2.1.79 | AARI_RS04455 [WP_013348152_1] or AARI_RS13990 [WP_013349931_1] or AARI_RS16780 [WP_041649128_1] | -
ARUH: L Arginine pyruvate transaminase | L-Arginine + Pyruvate <=> L-Alanine + 2-Oxoarginine | cytosol | 2.6.1.84 | - | -
OARGDC: Oxoarginine decarboxylase | H+ + 2-Oxoarginine => CO2 + 4-Guanidinobutanal | cytosol | 4.1.1.75 | AARI_RS03430 [WP_013347961_1] | -
GDBTALDH: 4 Guanidinobutanoate | H2O + NAD+ + 4-Guanidinobutanal => 2 H+ + NADH + 4 Guanidinobutanoate | cytosol | 1.2.1.54 | WP_081461172.1 | -
GUDBUTNAH: 4-Guanidinobutanoate amidinohydrolase | H2O + 4 Guanidinobutanoate => 4-Aminobutanoate + Urea | cytosol | 3.5.3.7 | speB [WP_013347960_1] | -
AMPTASEPG: Aminopeptidase (pro-gly) | H2O + L-Prolinylglycine => Glycine + L-Proline | cytosol | - | AARI_RS11030 [WP_013349369_1] | -
CBPS: Carbamoyl-phosphate synthase (glutamine-hydrolysing) | 2 ATP + L-Glutamine + H2O + Bicarbonate => 2 ADP + Carbamoyl phosphate + L-Glutamate + 2 H+ + Phosphate | cytosol | 6.3.5.5 | carB [WP_013349057_1] or carA [WP_013349058_1] | -

Genes: gabT, AARI_RS13955, WP_013347458.1, AARI_RS04220, hpaE, AARI_RS14030, argB, AARI_RS00890, argJ, WP_013348897.1, AARI_RS06320, argC, AARI_RS11030, AARI_RS14455, argH, argG, carB, carA, AARI_RS09890, WP_081461172.1, proB, speB, AARI_RS03430, argF, AARI_RS14425, proC, AARI_RS04455, AARI_RS13990, AARI_RS17310, AARI_RS16780